Organism: Saccharum spontaneum
Source: MapMan bin assignment (PLAZA 5.0)

Genes assigned to this bin (3):
- Sspon.06G0020980-2C
- Sspon.06G0020980-1B
- Sspon.06G0020980-3D

MapMan bin: Photosynthesis > photophosphorylation > cyclic electron flow > PGR5-PGRL1 complex > component PGR5
Identifier: 1.1.6.1.1
Parent bin: Photosynthesis > photophosphorylation > cyclic electron flow > PGR5-PGRL1 complex
